Carbapenem biosynthesis - Cytobacillus oceanisediminis
KEGG pathway bon00332
Organism: Cytobacillus oceanisediminis (Prokaryotes > Bacteria > Bacilli > Cytobacillus)
Projected from a reference pathway through KEGG orthologs, so not all of it need apply to this organism.
Class: Metabolism > Biosynthesis of other secondary metabolites

[Reactions]
  L-Glutamate => L-Glutamyl 5-phosphate. ATP + L-Glutamate <=> ADP + L-Glutamyl 5-phosphate (R00239, EC 2.7.2.11). Catalysed by glutamate 5-kinase: A361_00920, A361_14210.
  L-Glutamyl 5-phosphate => L-Glutamate 5-semialdehyde. L-Glutamate 5-semialdehyde + Orthophosphate + NADP+ <=> L-Glutamyl 5-phosphate + NADPH + H+ (R03313, EC 1.2.1.41). Catalysed by glutamate-5-semialdehyde dehydrogenase: proA (A361_00925), proA (A361_14205).
